Organism: Serratia oryzae. Proteins placed by automatic annotation (unreviewed entries).

Sub-pathway: D-xylulose 5-phosphate from L-arabinose (bacterial route)
Step 1 of 3: L-arabinose isomerase (EC 5.3.1.4). Genes: araA (BMI79_01750, A0A1S8CRI3)
  beta-L-arabinopyranose = L-ribulose [RHEA:14821]
Step 2 of 3: ribulokinase (EC 2.7.1.16). Genes: araB (BMI79_01745, A0A1S8CQE2)
  D-ribulose + ATP = D-ribulose 5-phosphate + ADP + H(+) [RHEA:17601]
  L-ribulose + ATP = L-ribulose 5-phosphate + ADP + H(+) [RHEA:22072]

Pathway: L-arabinose degradation via L-ribulose (carbohydrate degradation) in Serratia oryzae.
